Organism: Ostreococcus lucimarinus
Source: OlucimarinusCyc enzyme list, placed on PMN pathways by enzyme name (computationally predicted pathway/genome database)

Reaction steps:
1. L-serine + a tetrahydrofolate <=> glycine + a 5,10-methylenetetrahydrofolate + H2O (EC 2.1.2.1)
   enzyme: 5,10-methylenetetrahydrofolate:glycine hydroxymethyltransferase, encoded by EUGENE.2000010260, EUGENE.0300010097, E_GWEUK.16.48.1
   follows step 3, 6
2. a 5,10-methylenetetrahydrofolate + dUMP => dTMP + a 7,8-dihydrofolate (EC 2.1.1.45)
   enzyme: thymidylate synthase, encoded by GENEWISE_EXT.C_CHR_50545
   follows step 4
3. a 7,8-dihydrofolate + NADPH + H+ => a tetrahydrofolate + NADP+ (EC 1.5.1.3)
   enzyme: dihydrofolate reductase, encoded by FGENESH1_PG.C_CHR_5000001, GENEWISE_EXT.C_CHR_50545, EUGENE.1300010057
4. glycine + a tetrahydrofolate + NAD+ => a 5,10-methylenetetrahydrofolate + ammonium + CO2 + NADH (EC 1.4.1.27)
   no enzyme is linked to this step in the database
   follows step 6
5. a 5,10-methylenetetrahydrofolate + H+ + NADH => a 5-methyltetrahydrofolate + NAD+ (EC 1.5.1.20)
   enzyme: 5,10-methylenetetrahydrofolate reductase, encoded by EUGENE.1500010172
   follows step 1
6. L-homocysteine + a 5-methyltetrahydrofolate => L-methionine + a tetrahydrofolate (EC 2.1.1.13)
   enzyme: methionine synthase, encoded by C_CHR_30022
7. a tetrahydrofolate + ATP + formate <=> an N10-formyltetrahydrofolate + ADP + phosphate (EC 6.3.4.3)
   enzyme: formate:tetrahydropteroylpolyglutamate ligase, encoded by EUGENE.1700010096
8. a 5,10-methylenetetrahydrofolate + NADP+ <=> a 5,10-methenyltetrahydrofolate + NADPH (EC 1.5.1.5)
   enzyme: methylenetetrahydrofolate dehydrogenase, encoded by GWEUK.14.292.1, EUGENE.1400010120, FGENESH1_PG.C_CHR_7000121
   follows step 1, 4
9. a (6S)-5-formyltetrahydrofolate + ATP => a 5,10-methenyltetrahydrofolate + ADP + phosphate (EC 6.3.3.2)
   enzyme: 5-formyltetrahydrofolate cyclo-ligase, encoded by OST_09_006_048
   follows step 10
10. a 5,10-methenyltetrahydrofolate + H2O => a (6S)-5-formyltetrahydrofolate + H+
   no enzyme is linked to this step in the database
   follows step 8
11. a 5,10-methenyltetrahydrofolate + H2O <=> an N10-formyltetrahydrofolate + H+ (EC 3.5.4.9)
   enzyme: methenyltetrahydrofolate cyclohydrolase, encoded by GWEUK.14.292.1, EUGENE.1400010120, FGENESH1_PG.C_CHR_7000121
   follows step 9, 8

Genes (13): EUGENE.2000010260, EUGENE.0300010097, E_GWEUK.16.48.1, GENEWISE_EXT.C_CHR_50545, FGENESH1_PG.C_CHR_5000001, EUGENE.1300010057, EUGENE.1500010172, C_CHR_30022, EUGENE.1700010096, GWEUK.14.292.1, EUGENE.1400010120, FGENESH1_PG.C_CHR_7000121, OST_09_006_048

The pathway described above is: folate transformations II

Identifier: PWY-3841
Pathway class: Folate Transformations
Evidence in the reference record: computational

Summary (from the reference record of this pathway):
General information: The formation of the formyl and methyl derivatives of tetrahydrofolate (vitamin B9) (tetrahydrofolate biosynthesis II) directly involved in or representing sidesteps of the biosynthesis of this vital cofactors [PMID 9190084] [PMID 10785666] is displayed in this pathway. Folates are involved in a wide range of key metabolic functions in plants [PMID 11960743] [PMID 12644692] mediating fluxes through C1-pathways with a high demand for methylated compounds such as secondary metabolites [PMID 11337394]. Plants prefer the polyglutamylated forms of folates (compare folate polyglutamylation, folate polyglutamylation II) since the turnover rate of those compounds is markedly increased [PMID 9190084] and meets the high demands for folates as observed in plants [PMID 11960743]. In addition the conjugated forms of folate facilitate the retention of the vitamin within the cell and its subcellular compartments [PMID 1916088]. The plant enzymes involved in this pathway, although essentially catalyzing the same steps, have been found to differ in many regards from their bacterial counterparts [PMID 9190084] [PMID 14745019] [PMID 15500462]. Special information: Folates are tripartite molecules and are made up of pterin, p-aminobenzoate (pPABA) and glutamate moieties. The one-carbon units are either attached to the N-5 of the pterin moietie, to the N-10 of the pPAPA moiety or are brigded in between those two (e.g. 5,10-methenyl or methylene-THF). The different forms of folates are jointly connected and easily convertible into each other through a tight network of reactions (folate transformations I). Most of the enzymes have been identified in plants but some of them such as the formyltetrahydrofolate deformylase, presumably involved in the mutual conversion of tetrahydrofolate and its 10-formyl derivative remain to be demonstrated. Among the many folates (6S)-5-formyl-tetrahydrofolate mono-L-glutamate is the most enigmatic compound involved in the folate biosynthesis. (6S)-5-formyl-tetrahydrofolate mono-L-glutamate is the only folate derivative that does not serve as a cofactor in the C1-metabolism, but it is the most frequent and stable form of folates found in plants [PMID 8480361]. Moreover, (6S)-5-formyl-tetrahydrofolate mono-L-glutamate is known to inhibit most of the folate dependent enzymes at physiological concentrations. The biological role of this compound is still poorly understood but it has been discussed as factor involved in the regulation of essential biosynthetic steps such as the formation of serine during photorespiration [PMID 15888445] [PMID 12207015]. The complete set of folate enzymes is only present in mitochondria. However, the recent discovery that folylpolyglutamate synthases are present in cytosol, mitochondria and plastids with each of them encoded by a different gene in Arabidopsis thaliana [PMID 11752472] points to the fact that at least parts of the pathway can be carried out independently in those compartments. Interestingly, the enzyme hydrolyzing the polyglutamylated folates (γ-glutamyl hydrolase) has been found to be an extracellular enzyme in plants [PMID 8912628]. Consequently, the transport and exact conversion of folates and their derivatives within the different cell compartments and their regulation pattern remains to be clarified before successfully attempting the endeavor to genetically engineer this pathway.
